# Purine metabolism - Kordia antarctica
KEGG pathway kan00230
Organism: Kordia antarctica (Prokaryotes > Bacteria > Bacteroidota > Kordia)
Genes are placed on KEGG's reference pathway by orthology. The organism may not use every step.
Class: Metabolism > Nucleotide metabolism

## De novo purine biosynthesis, PRPP + glutamine => IMP (module M00048, complete in this genome)
1) 5-Phospho-alpha-D-ribose 1-diphosphate + L-Glutamine => 5-Phosphoribosylamine. 5-Phosphoribosylamine + Diphosphate + L-Glutamate <=> L-Glutamine + 5-Phospho-alpha-D-ribose 1-diphosphate + H2O (R01072, EC 2.4.2.14). Catalysed by amidophosphoribosyltransferase: purF (IMCC3317_30040).
2) 5-Phosphoribosylamine => 5'-Phosphoribosylglycinamide. ATP + 5-Phosphoribosylamine + Glycine <=> ADP + Orthophosphate + 5'-Phosphoribosylglycinamide (R04144, EC 6.3.4.13). Catalysed by phosphoribosylamine---glycine ligase: purD (IMCC3317_28210).
3) 5'-Phosphoribosylglycinamide => 5'-Phosphoribosyl-N-formylglycinamide. 10-Formyltetrahydrofolate + 5'-Phosphoribosylglycinamide <=> Tetrahydrofolate + 5'-Phosphoribosyl-N-formylglycinamide (R04325, EC 2.1.2.2). Catalysed by phosphoribosylglycinamide formyltransferase 1: purN (IMCC3317_30080).
4) 5'-Phosphoribosyl-N-formylglycinamide => 2-(Formamido)-N1-(5'-phosphoribosyl)acetamidine. ATP + 5'-Phosphoribosyl-N-formylglycinamide + L-Glutamine + H2O <=> ADP + Orthophosphate + 2-(Formamido)-N1-(5'-phosphoribosyl)acetamidine + L-Glutamate (R04463, EC 6.3.5.3). Catalysed by phosphoribosylformylglycinamidine synthase: purL (IMCC3317_00500).
5) 2-(Formamido)-N1-(5'-phosphoribosyl)acetamidine => Aminoimidazole ribotide. ATP + 2-(Formamido)-N1-(5'-phosphoribosyl)acetamidine <=> ADP + Orthophosphate + Aminoimidazole ribotide (R04208, EC 6.3.3.1). Catalysed by phosphoribosylformylglycinamidine cyclo-ligase: purM (IMCC3317_16150).
6) Aminoimidazole ribotide => 5-Carboxyamino-1-(5-phospho-D-ribosyl)imidazole. ATP + Aminoimidazole ribotide + HCO3- <=> ADP + Orthophosphate + 5-Carboxyamino-1-(5-phospho-D-ribosyl)imidazole (R07404, EC 6.3.4.18). Catalysed by 5-(carboxyamino)imidazole ribonucleotide synthase: purK (IMCC3317_19990).
7) 5-Carboxyamino-1-(5-phospho-D-ribosyl)imidazole <=> 1-(5-Phospho-D-ribosyl)-5-amino-4-imidazolecarboxylate (R07405, EC 5.4.99.18). Catalysed by 5-(carboxyamino)imidazole ribonucleotide mutase: purE (IMCC3317_20000).
8) 1-(5-Phospho-D-ribosyl)-5-amino-4-imidazolecarboxylate <=> 1-(5'-Phosphoribosyl)-5-amino-4-(N-succinocarboxamide)-imidazole. ATP + 1-(5-Phospho-D-ribosyl)-5-amino-4-imidazolecarboxylate + L-Aspartate <=> ADP + Orthophosphate + 1-(5'-Phosphoribosyl)-5-amino-4-(N-succinocarboxamide)-imidazole (R04591, EC 6.3.2.6). Catalysed by phosphoribosylaminoimidazole-succinocarboxamide synthase: purC (IMCC3317_06300).
9) 1-(5'-Phosphoribosyl)-5-amino-4-(N-succinocarboxamide)-imidazole <=> 1-(5'-Phosphoribosyl)-5-amino-4-imidazolecarboxamide. 1-(5'-Phosphoribosyl)-5-amino-4-(N-succinocarboxamide)-imidazole <=> Fumarate + 1-(5'-Phosphoribosyl)-5-amino-4-imidazolecarboxamide (R04559, EC 4.3.2.2). Catalysed by adenylosuccinate lyase: purB (IMCC3317_00740).
10) 1-(5'-Phosphoribosyl)-5-amino-4-imidazolecarboxamide => 1-(5'-Phosphoribosyl)-5-formamido-4-imidazolecarboxamide. 10-Formyltetrahydrofolate + 1-(5'-Phosphoribosyl)-5-amino-4-imidazolecarboxamide <=> Tetrahydrofolate + 1-(5'-Phosphoribosyl)-5-formamido-4-imidazolecarboxamide (R04560, EC 2.1.2.3). Catalysed by phosphoribosylaminoimidazolecarboxamide formyltransferase / IMP cyclohydrolase: purH (IMCC3317_23610).
11) 1-(5'-Phosphoribosyl)-5-formamido-4-imidazolecarboxamide <=> IMP. IMP + H2O <=> 1-(5'-Phosphoribosyl)-5-formamido-4-imidazolecarboxamide (R01127, EC 3.5.4.10). Catalysed by phosphoribosylaminoimidazolecarboxamide formyltransferase / IMP cyclohydrolase: purH.

## Guanine ribonucleotide biosynthesis, IMP => GDP,GTP (module M00050, complete in this genome)
1) IMP => Xanthosine 5'-phosphate. IMP + NAD+ + H2O <=> Xanthosine 5'-phosphate + NADH + H+ (R01130, EC 1.1.1.205). Catalysed by IMP dehydrogenase: guaB_1 (IMCC3317_08790).
2) Xanthosine 5'-phosphate => GMP. ATP + Xanthosine 5'-phosphate + Ammonia <=> AMP + Diphosphate + GMP (R01230, EC 6.3.5.2). Catalysed by GMP synthase (glutamine-hydrolysing): guaA (IMCC3317_42300). Alternatively: ATP + Xanthosine 5'-phosphate + L-Glutamine + H2O <=> AMP + Diphosphate + GMP + L-Glutamate (R01231, EC 6.3.5.2). Catalysed by GMP synthase (glutamine-hydrolysing): guaA.
3) GMP <=> GDP. ATP + GMP <=> ADP + GDP (R00332, EC 2.7.4.8). Catalysed by guanylate kinase: gmk (IMCC3317_30770).
4) GDP <=> GTP. ATP + GDP <=> ADP + GTP (R00330, EC 2.7.4.6). Catalysed by nucleoside-diphosphate kinase: ndk (IMCC3317_44280).

## Adenine ribonucleotide biosynthesis, IMP => ADP,ATP (module M00049, complete in this genome)
1) IMP => N6-(1,2-Dicarboxyethyl)-AMP. GTP + IMP + L-Aspartate <=> GDP + Orthophosphate + N6-(1,2-Dicarboxyethyl)-AMP (R01135, EC 6.3.4.4). Catalysed by adenylosuccinate synthase: purA (IMCC3317_44090).
2) N6-(1,2-Dicarboxyethyl)-AMP => AMP. N6-(1,2-Dicarboxyethyl)-AMP <=> Fumarate + AMP (R01083, EC 4.3.2.2). Catalysed by adenylosuccinate lyase: purB.
3) AMP <=> ADP. ATP + AMP <=> 2 ADP (R00127, EC 2.7.4.3). Catalysed by adenylate kinase: adk (IMCC3317_19980).
4) ADP <=> ATP. ATP + NDP <=> ADP + Nucleoside triphosphate (R00331, EC 2.7.4.6). Catalysed by nucleoside-diphosphate kinase: ndk.

## Deoxyribonucleotide biosynthesis, ADP/GDP/CDP/UDP => dATP/dGTP/dCTP/dUTP (module M00053, complete in this genome)
1) ADP => dADP. dADP + Thioredoxin disulfide + H2O <=> Thioredoxin + ADP (R02017, EC 1.17.4.1). Catalysed by ribonucleoside-diphosphate reductase alpha chain: nrdA (IMCC3317_26840); ribonucleoside-diphosphate reductase beta chain: nrdB (IMCC3317_26850).
2) dADP <=> dATP. ATP + dADP <=> ADP + dATP (R01137, EC 2.7.4.6). Catalysed by nucleoside-diphosphate kinase: ndk.
3) New starting compound: GDP => dGDP. dGDP + Thioredoxin disulfide + H2O <=> GDP + Thioredoxin (R02019, EC 1.17.4.1). Catalysed by ribonucleoside-diphosphate reductase alpha chain: nrdA; ribonucleoside-diphosphate reductase beta chain: nrdB.
4) dGDP <=> dGTP. ATP + dGDP <=> ADP + dGTP (R01857, EC 2.7.4.6). Catalysed by nucleoside-diphosphate kinase: ndk.
5) New starting compound: CDP => dCDP. dCDP + Thioredoxin disulfide + H2O <=> Thioredoxin + CDP (R02024, EC 1.17.4.1). Catalysed by ribonucleoside-diphosphate reductase alpha chain: nrdA; ribonucleoside-diphosphate reductase beta chain: nrdB.
6) dCDP => dCTP. ATP + dCDP <=> ADP + dCTP (R02326, EC 2.7.4.6). Catalysed by nucleoside-diphosphate kinase: ndk.
7) New starting compound: UDP => dUDP. dUDP + Thioredoxin disulfide + H2O <=> Thioredoxin + UDP (R02018, EC 1.17.4.1). Catalysed by ribonucleoside-diphosphate reductase alpha chain: nrdA; ribonucleoside-diphosphate reductase beta chain: nrdB.
8) dUDP => dUTP. ATP + dUDP <=> ADP + dUTP (R02331, EC 2.7.4.6). Catalysed by nucleoside-diphosphate kinase: ndk.

## Guanine ribonucleotide degradation, GMP => Urate (module M00959, partly present)
1) GMP => Guanosine. GMP + H2O <=> Guanosine + Orthophosphate (R01227, EC 3.1.3.5). Catalysed by 5'-nucleotidase: yfkN (IMCC3317_01240); 5'/3'-nucleotidase: surE (IMCC3317_23730).
2) Guanosine <=> Guanine. Guanosine + Orthophosphate <=> Guanine + alpha-D-Ribose 1-phosphate (R02147, EC 2.4.2.1). Catalysed by purine-nucleoside phosphorylase: punA (IMCC3317_24120); purine-nucleoside phosphorylase: deoD (IMCC3317_01600).
3) Guanine => Xanthine. Reaction R01676. No gene is listed for this step.
4) Xanthine => Urate. Reaction R02103 or R02107. No gene is listed for this step.

## Further reactions
  IMP => Inosine. IMP + H2O <=> Inosine + Orthophosphate (R01126, EC 3.1.3.5). Catalysed by 5'-nucleotidase: yfkN; 5'/3'-nucleotidase: surE.
  AMP => Adenosine. AMP + H2O <=> Adenosine + Orthophosphate (R00183, EC 3.1.3.5). Catalysed by 5'-nucleotidase: yfkN; 5'/3'-nucleotidase: surE.
  Inosine <=> Hypoxanthine. Inosine + Orthophosphate <=> Hypoxanthine + alpha-D-Ribose 1-phosphate (R01863, EC 2.4.2.1). Catalysed by purine-nucleoside phosphorylase: punA; purine-nucleoside phosphorylase: deoD.
  D-Ribose 5-phosphate => 5-Phospho-alpha-D-ribose 1-diphosphate. ATP + D-Ribose 5-phosphate <=> AMP + 5-Phospho-alpha-D-ribose 1-diphosphate (R01049, EC 2.7.6.1). Catalysed by ribose-phosphate pyrophosphokinase: prs_1 (IMCC3317_19570), prs_2 (IMCC3317_34110).
  Adenine => Hypoxanthine. Adenine + H2O <=> Hypoxanthine + Ammonia (R01244, EC 3.5.4.2). Catalysed by adenine deaminase: adeC (IMCC3317_15560).
  Adenine <=> Deoxyadenosine. Deoxyadenosine + Orthophosphate <=> Adenine + 2-Deoxy-D-ribose 1-phosphate (R02557, EC 2.4.2.1). Catalysed by purine-nucleoside phosphorylase: punA; purine-nucleoside phosphorylase: deoD.
  Deoxyadenosine => dAMP. ATP + Deoxyadenosine <=> ADP + dAMP (R02089, EC 2.7.1.76). Catalysed by deoxyadenosine/deoxycytidine kinase: dck (IMCC3317_37060).
  dAMP <=> dADP. ATP + dAMP <=> ADP + dADP (R01547, EC 2.7.4.3). Catalysed by adenylate kinase: adk.
  dAMP <=> Deoxyadenosine. dAMP + H2O <=> Deoxyadenosine + Orthophosphate (R02088, EC 3.1.3.5). Catalysed by 5'-nucleotidase: yfkN; 5'/3'-nucleotidase: surE.
  Deoxyinosine <=> Hypoxanthine. Deoxyinosine + Orthophosphate <=> Hypoxanthine + 2-Deoxy-D-ribose 1-phosphate (R02748, EC 2.4.2.1). Catalysed by purine-nucleoside phosphorylase: punA; purine-nucleoside phosphorylase: deoD.
  Adenosine <=> Adenine. Adenosine + Orthophosphate <=> Adenine + alpha-D-Ribose 1-phosphate (R01561, EC 2.4.2.1). Catalysed by purine-nucleoside phosphorylase: punA; purine-nucleoside phosphorylase: deoD.
  Xanthosine 5'-phosphate => Xanthosine. Xanthosine 5'-phosphate + H2O <=> Xanthosine + Orthophosphate (R02719, EC 3.1.3.5). Catalysed by 5'-nucleotidase: yfkN; 5'/3'-nucleotidase: surE.
  Xanthosine <=> Xanthine. Xanthosine + Orthophosphate <=> Xanthine + alpha-D-Ribose 1-phosphate (R02297, EC 2.4.2.1). Catalysed by purine-nucleoside phosphorylase: punA; purine-nucleoside phosphorylase: deoD.
  ATP => 3',5'-Cyclic AMP. ATP <=> 3',5'-Cyclic AMP + Diphosphate (R00089, EC 4.6.1.1). Catalysed by adenylate cyclase: IMCC3317_05310.
  GMP => IMP. IMP + Ammonia + NADP+ <=> GMP + NADPH + H+ (R01134, EC 1.7.1.7). Catalysed by GMP reductase: guaC (IMCC3317_12230).
  dGTP => dGMP. dGTP + H2O <=> dGMP + Diphosphate (R01855, EC 3.6.1.-). Catalysed by XTP/dITP diphosphohydrolase: IMCC3317_00880.
  dGMP <=> Deoxyguanosine. dGMP + H2O <=> Deoxyguanosine + Orthophosphate (R01968, EC 3.1.3.5). Catalysed by 5'-nucleotidase: yfkN; 5'/3'-nucleotidase: surE.
  dGMP <=> dGDP. ATP + dGMP <=> ADP + dGDP (R02090, EC 2.7.4.8). Catalysed by guanylate kinase: gmk.
  N6-Succino-2-amino-2'-deoxyadenylate => dZMP. N6-Succino-2-amino-2'-deoxyadenylate <=> dZMP + Fumarate (R12851, EC 4.3.2.2). Catalysed by adenylosuccinate lyase: purB.
  dZMP => dZDP. dZMP + ATP <=> dZDP + ADP (R12852, EC 2.7.4.8). Catalysed by guanylate kinase: gmk.
  dZDP => dZTP. dZDP + ATP <=> dZTP + ADP (R12853, EC 2.7.4.6). Catalysed by nucleoside-diphosphate kinase: ndk.
  Deoxyguanosine <=> Guanine. Deoxyguanosine + Orthophosphate <=> Guanine + 2-Deoxy-D-ribose 1-phosphate (R01969, EC 2.4.2.1). Catalysed by purine-nucleoside phosphorylase: punA; purine-nucleoside phosphorylase: deoD.
  dGTP => Deoxyguanosine. dGTP + H2O <=> Deoxyguanosine + Triphosphate (R01856, EC 3.1.5.1). Catalysed by dGTPase: dgt (IMCC3317_26800).
  GTP => Guanosine 3'-diphosphate 5'-triphosphate. ATP + GTP <=> AMP + Guanosine 3'-diphosphate 5'-triphosphate (R00429, EC 2.7.6.5). Catalysed by GTP diphosphokinase / guanosine-3',5'-bis(diphosphate) 3'-diphosphatase: relA (IMCC3317_44120).
  Guanosine 3'-diphosphate 5'-triphosphate <=> Guanosine 3',5'-bis(diphosphate). Guanosine 3'-diphosphate 5'-triphosphate + H2O <=> Guanosine 3',5'-bis(diphosphate) + Orthophosphate (R03409, EC 3.6.1.11, 3.6.1.40). Catalysed by exopolyphosphatase / guanosine-5'-triphosphate,3'-diphosphate pyrophosphatase: ppx (IMCC3317_13530).
  Guanosine 3',5'-bis(diphosphate) <=> GDP. Guanosine 3',5'-bis(diphosphate) + H2O <=> GDP + Diphosphate (R00336, EC 3.1.7.2). Catalysed by GTP diphosphokinase / guanosine-3',5'-bis(diphosphate) 3'-diphosphatase: relA.
  GTP => 3',5'-Cyclic GMP. GTP <=> 3',5'-Cyclic GMP + Diphosphate (R00434, EC 4.6.1.1). Catalysed by adenylate cyclase: IMCC3317_05310.
  IDP <=> ITP. ATP + IDP <=> ADP + ITP (R00722, EC 2.7.4.6). Catalysed by nucleoside-diphosphate kinase: ndk.
  ITP => IMP. ITP + H2O <=> IMP + Diphosphate (R00720, EC 3.6.1.66). Catalysed by XTP/dITP diphosphohydrolase: IMCC3317_00880.
  alpha-D-Ribose 1-phosphate <=> D-Ribose 5-phosphate (R01057, EC 5.4.2.2). Catalysed by phosphoglucomutase: pgcA (IMCC3317_42930).
  XTP => Xanthosine 5'-phosphate. XTP + H2O <=> Xanthosine 5'-phosphate + Diphosphate (R02720, EC 3.6.1.66). Catalysed by XTP/dITP diphosphohydrolase: IMCC3317_00880.
  dIDP <=> dITP. ATP + dIDP <=> ADP + dITP (R03530, EC 2.7.4.6). Catalysed by nucleoside-diphosphate kinase: ndk.
  dITP => 2'-Deoxyinosine 5'-phosphate. dITP + H2O <=> 2'-Deoxyinosine 5'-phosphate + Diphosphate (R03531, EC 3.6.1.66). Catalysed by XTP/dITP diphosphohydrolase: IMCC3317_00880.
  3'-AMP => Adenosine. 3'-AMP + H2O <=> Adenosine + Orthophosphate (R01562, EC 3.1.3.6). Catalysed by 5'/3'-nucleotidase: surE.
  Guanosine 3'-phosphate => Guanosine. Guanosine 3'-phosphate + H2O <=> Guanosine + Orthophosphate (R02148, EC 3.1.3.6). Catalysed by 5'/3'-nucleotidase: surE.
  Sulfate => Adenylyl sulfate. ATP + Sulfate <=> Diphosphate + Adenylyl sulfate (R00529, EC 2.7.7.4). Catalysed by sulfate adenylyltransferase subunit 1: cysNC_1 (IMCC3317_08050), cysNC_2 (IMCC3317_37340); sulfate adenylyltransferase subunit 2: cysD_1 (IMCC3317_08060), cysD_2 (IMCC3317_37330).
  Adenylyl sulfate => 3'-Phosphoadenylyl sulfate. ATP + Adenylyl sulfate <=> ADP + 3'-Phosphoadenylyl sulfate (R00509, EC 2.7.1.25). Catalysed by adenylylsulfate kinase: cysC (IMCC3317_08070).

## Modules complete in this genome
  De novo purine biosynthesis, PRPP + glutamine => IMP (M00048)
  Adenine ribonucleotide biosynthesis, IMP => ADP,ATP (M00049)
  Guanine ribonucleotide biosynthesis, IMP => GDP,GTP (M00050)
  Deoxyribonucleotide biosynthesis, ADP/GDP/CDP/UDP => dATP/dGTP/dCTP/dUTP (M00053)
  PRPP biosynthesis, ribose-5P => PRPP (M00005)
